Triacylglycerol biosynthesis in Rhodococcus xishaensis

Class: Glycerolipid metabolism. Proteins placed by automatic annotation (unreviewed entries).

Member: diacylglycerol O-acyltransferase (EC 2.3.1.20). Genes: EGT50_07885 (A0A3S3AEF2), EGT50_05690 (A0A3S3AMB9), EGT50_01140 (A0A438B2U9)
  an acyl-CoA + a 1,2-diacyl-sn-glycerol = a triacyl-sn-glycerol + CoA [RHEA:10868]
